Glutathione biosynthesis in Lautropia dentalis

Class: Sulfur metabolism. Proteins placed by automatic annotation (unreviewed entries).

Sub-pathway: glutathione from L-cysteine and L-glutamate
Step 1 of 2: glutamate--cysteine ligase (EC 6.3.2.2). Genes: gshA (EHV23_09135, A0A426FLG1)
  L-cysteine + L-glutamate + ATP = gamma-L-glutamyl-L-cysteine + ADP + phosphate + H(+) [RHEA:13285]
Step 2 of 2: glutathione synthase (EC 6.3.2.3). Genes: gshB (EHV23_10605, A0A3R8LQB2)
  gamma-L-glutamyl-L-cysteine + glycine + ATP = glutathione + ADP + phosphate + H(+) [RHEA:13557]
